leucopelargonidin and leucocyanidin biosynthesis

Organism: Solanum melongena
Source: EggplantCyc enzyme list, placed on PMN pathways by enzyme name (computationally predicted pathway/genome database)

Reaction steps:
1. (+)-dihydrokaempferol + NADPH + dioxygen => (+)-taxifolin + NADP+ + H2O (EC 1.14.13.21; RXN-525)
   enzyme: flavonoid 3'-monooxygenase, encoded by SME2.5_01772.1_G00002.1, SME2.5_14122.1_G00001.1, SME2.5_00069.1_G00025.1, SME2.5_02522.1_G00002.1, SME2.5_03299.1_G00004.1, SME2.5_04228.1_G00011.1, SME2.5_04706.1_G00005.1, SME2.5_05458.1_G00002.1, SME2.5_07561.1_G00001.1, SME2.5_01146.1_G00003.1
2. (2S)-eriodictyol + dioxygen + 2-oxoglutarate => (+)-taxifolin + CO2 + succinate (EC 1.14.11.9; RXN-7775)
   no enzyme is linked to this step in the database
3. (+)-taxifolin + NADPH + 2 H+ => (2R,3S,4S)-leucocyanidin + NADP+ (EC 1.1.1.219; RXN-600)
   enzyme: dihydroflavonol 4-reductase, encoded by SME2.5_12660.1_G00002.1, SME2.5_14782.1_G00001.1, SME2.5_16167.1_G00001.1, SME2.5_22345.1_G00001.1, SME2.5_30687.1_G00001.1, SME2.5_31543.1_G00001.1, SME2.5_05062.1_G00005.1, SME2.5_00533.1_G00006.1, SME2.5_05913.1_G00003.1, SME2.5_00621.1_G00021.1, SME2.5_06345.1_G00003.1, SME2.5_07858.1_G00004.1, SME2.5_01401.1_G00004.1, SME2.5_10082.1_G00003.1, SME2.5_10820.1_G00003.1
   enzyme: dihydroquercetin 4-reductase, encoded by SME2.5_04706.1_G00002.1
   follows step 1
4. (+)-dihydrokaempferol + NADPH + H+ => (2R,3S,4S)-leucopelargonidin + NADP+ (EC 1.1.1.219; DIHYDROKAEMPFEROL-4-REDUCTASE-RXN)
   no enzyme is linked to this step in the database

Genes (26): SME2.5_01772.1_G00002.1, SME2.5_14122.1_G00001.1, SME2.5_00069.1_G00025.1, SME2.5_02522.1_G00002.1, SME2.5_03299.1_G00004.1, SME2.5_04228.1_G00011.1, SME2.5_04706.1_G00005.1, SME2.5_05458.1_G00002.1, SME2.5_07561.1_G00001.1, SME2.5_01146.1_G00003.1, SME2.5_12660.1_G00002.1, SME2.5_14782.1_G00001.1, SME2.5_16167.1_G00001.1, SME2.5_22345.1_G00001.1, SME2.5_30687.1_G00001.1, SME2.5_31543.1_G00001.1, SME2.5_04706.1_G00002.1, SME2.5_05062.1_G00005.1, SME2.5_00533.1_G00006.1, SME2.5_05913.1_G00003.1, SME2.5_00621.1_G00021.1, SME2.5_06345.1_G00003.1, SME2.5_07858.1_G00004.1, SME2.5_01401.1_G00004.1, SME2.5_10082.1_G00003.1, SME2.5_10820.1_G00003.1

Identifier: PWY1F-823
Pathway class: Leucoanthocyanidin (flavan-3,4-diols) Biosynthesis
Linked pathways: proanthocyanidins biosynthesis from flavanols -> anthocyanin biosynthesis; (2R,3S,4S)-leucocyanidin -> proanthocyanidins biosynthesis from flavanols -> anthocyanin biosynthesis; (2R,3S,4S)-leucopelargonidin -> proanthocyanidins biosynthesis from flavanols -> anthocyanin biosynthesis; (+)-dihydrokaempferol -> flavonoid biosynthesis; (2S)-naringenin -> flavonoid biosynthesis
Evidence in the reference record: experimental
References: PMID 12828368, 12435592, 15720617, 11402179, 11287230, 10504566, 10536025, 8223617, 8685272, 11030432

Summary (from the reference record of this pathway):
General background: Leucoanthocyanidins such as leucopelargonidin and leucocyanidin are colorless intermediates in the biosynthetic course to build up the corresponding colored anthocyanins (anthocyanin biosynthesis) [PMID 12828368]. Leucoanthocyanidins are compounds at a branch-point embedded in that metabolic sequence. They either can be oxidized to form anthocyanins or can be reduced to serve as precursors for catechins and proanthocyanins (proanthocyanidins biosynthesis from flavanols) [PMID 12435592] [PMID 15720617]. As such leucoanthocyanidins represent an important regulatory point to feed a range of flavonoid subclasses of diverse biological properties [PMID 11402179]. Flavonoids are extensively modified by a number of reactions such as hydroxylation, methylation, glycosylation and acylation. The hydroxylation of the flavonoid B-ring at the 3',4' or 5' position leads to a variety of flavonoids contributing to different colors of flowers and seeds [PMID 11287230]. The monohydroxylated leucopelargonidin and the dihydroxylated leucocyanidin give rise to anthocyanins adding red/pink colors to a broad variety of plants, including Arabidopsis thaliana [PMID 10504566] [PMID 10536025]. About the pathway: Leucopelargonidin and leucocyanidin derive from dihydrokaempferol and dihydroquercetin, respectively which, in turn are either formed by a Fe2+/oxoglutarate-dependent hydroxylation of naringenin to generate dihydrokaempferol and eriodictyol to make dihydroquercetin [PMID 8223617] [PMID 8685272] or a cytochrome P450-dependent monooxygenase (flavonoid 3'hydroxylase) which hydroxylates dihydrokaempferol to form dihydroquercetin [PMID 11030432]. The discernible step in the biosynthetic route towards leucoanthocyanidins is the stereospecific reduction of (2R,3R)-dihydroflavonols carried out by dihydroflavonol 4-reductase. The enzyme exhibits a pronounced substrate specificity which determines a visible pattern of anthocyanins, catechins and proanthocyanidins indicative for certain species [PMID 12435592]. The lack of the B-ring modifying enzyme flavonoid 3',5'-hydroxylase catalyzing the formation of 3',4',5'-pentahydroxylated compounds and derivatives thereof (e.g. dihydromyricetin) in Arabidopsis [PMID 10536025] prevents the biosynthesis of the glucosylated anthocyanidins delphinidin, petunidin and malvidin, contributing to the blue/violet colors in plants (compare leucodelphinidin biosynthesis).
